Redox homeostasis > ascorbate-based redox regulation > ascorbate metabolism > ascorbate transporter
Spirodela polyrhiza, MapMan bin assignment (MapMan store resource 545)

Identifier: 10.5.8.3
Parent bin: Redox homeostasis > ascorbate-based redox regulation > ascorbate metabolism

Genes assigned to this bin (2):
- spipo17g0041700
- spipo22g0043400
